Aminoacyl-tRNA biosynthesis - Methylobacter sp. S3L5C
KEGG pathway mesl00970
Organism: Methylobacter sp. S3L5C (Prokaryotes > Bacteria > other Gammaproteobacteria > Methylobacter)
Genes are placed on KEGG's reference pathway by orthology. The organism may not use every step.
Class: Genetic Information Processing > Translation

## Reactions
  L-Tyrosine => L-Tyrosyl-tRNA(Tyr). ATP + L-Tyrosine + tRNA(Tyr) <=> AMP + Diphosphate + L-Tyrosyl-tRNA(Tyr) (R02918, EC 6.1.1.1). Catalysed by tyrosyl-tRNA synthetase: KKZ03_10840.
  L-Alanine => L-Alanyl-tRNA. ATP + L-Alanine + tRNA(Ala) <=> AMP + Diphosphate + L-Alanyl-tRNA (R03038, EC 6.1.1.7). Catalysed by alanyl-tRNA synthetase: alaS (KKZ03_19785).
  L-Arginine => L-Arginyl-tRNA(Arg). ATP + L-Arginine + tRNA(Arg) <=> AMP + Diphosphate + L-Arginyl-tRNA(Arg) (R03646, EC 6.1.1.19). Catalysed by arginyl-tRNA synthetase: KKZ03_04625.
  L-Asparaginyl-tRNA(Asn) => L-Aspartyl-tRNA(Asn). L-Asparaginyl-tRNA(Asn) + L-Glutamate + Orthophosphate + ADP <=> L-Aspartyl-tRNA(Asn) + L-Glutamine + ATP + H2O (R04212, EC 6.3.5.6). Catalysed by aspartyl-tRNA(Asn)/glutamyl-tRNA(Gln) amidotransferase subunit A: gatA (KKZ03_08905); aspartyl-tRNA(Asn)/glutamyl-tRNA(Gln) amidotransferase subunit B: gatB (KKZ03_08900); aspartyl-tRNA(Asn)/glutamyl-tRNA(Gln) amidotransferase subunit C: gatC (KKZ03_08910).
  L-Cysteine => L-Cysteinyl-tRNA(Cys). ATP + L-Cysteine + tRNA(Cys) <=> AMP + Diphosphate + L-Cysteinyl-tRNA(Cys) (R03650, EC 6.1.1.16). Catalysed by cysteinyl-tRNA synthetase: cysS (KKZ03_00550).
  L-Glutamine => Glutaminyl-tRNA. ATP + L-Glutamine + tRNA(Gln) <=> AMP + Diphosphate + Glutaminyl-tRNA (R03652, EC 6.1.1.18). Catalysed by glutaminyl-tRNA synthetase: KKZ03_10440.
  Glutaminyl-tRNA => L-Glutamyl-tRNA(Gln). Glutaminyl-tRNA + L-Glutamate + Orthophosphate + ADP <=> L-Glutamyl-tRNA(Gln) + L-Glutamine + ATP + H2O (R03905, EC 6.3.5.7). Catalysed by aspartyl-tRNA(Asn)/glutamyl-tRNA(Gln) amidotransferase subunit A: gatA; aspartyl-tRNA(Asn)/glutamyl-tRNA(Gln) amidotransferase subunit B: gatB; aspartyl-tRNA(Asn)/glutamyl-tRNA(Gln) amidotransferase subunit C: gatC; glutamyl-tRNA(Gln) amidotransferase subunit D: KKZ03_03875.
  Glycine => Glycyl-tRNA(Gly). ATP + Glycine + tRNA(Gly) <=> AMP + Diphosphate + Glycyl-tRNA(Gly) (R03654, EC 6.1.1.14). Catalysed by glycyl-tRNA synthetase alpha chain: glyQ (KKZ03_13085); glycyl-tRNA synthetase beta chain: glyS (KKZ03_13090).
  L-Histidine => L-Histidyl-tRNA(His). ATP + L-Histidine + tRNA(His) <=> AMP + Diphosphate + L-Histidyl-tRNA(His) (R03655, EC 6.1.1.21). Catalysed by histidyl-tRNA synthetase: hisS (KKZ03_09400).
  L-Isoleucine => L-Isoleucyl-tRNA(Ile). ATP + L-Isoleucine + tRNA(Ile) <=> AMP + Diphosphate + L-Isoleucyl-tRNA(Ile) (R03656, EC 6.1.1.5). Catalysed by isoleucyl-tRNA synthetase: ileS (KKZ03_02255).
  L-Leucine => L-Leucyl-tRNA. ATP + L-Leucine + tRNA(Leu) <=> AMP + Diphosphate + L-Leucyl-tRNA (R03657, EC 6.1.1.4). Catalysed by leucyl-tRNA synthetase: leuS (KKZ03_10595).
  L-Lysine => L-Lysyl-tRNA. ATP + L-Lysine + tRNA(Lys) <=> AMP + Diphosphate + L-Lysyl-tRNA (R03658, EC 6.1.1.6). Catalysed by lysyl-tRNA synthetase, class II: lysS (KKZ03_09445).
  L-Methionine => L-Methionyl-tRNA. ATP + L-Methionine + tRNA(Met) <=> AMP + Diphosphate + L-Methionyl-tRNA (R03659, EC 6.1.1.10). Catalysed by methionyl-tRNA synthetase: metG (KKZ03_13110).
  L-Methionyl-tRNA + 10-Formyltetrahydrofolate <=> Tetrahydrofolate + N-Formylmethionyl-tRNA (R03940, EC 2.1.2.9). Catalysed by methionyl-tRNA formyltransferase: fmt (KKZ03_02340).
  L-Phenylalanine => L-Phenylalanyl-tRNA(Phe). ATP + L-Phenylalanine + tRNA(Phe) <=> AMP + Diphosphate + L-Phenylalanyl-tRNA(Phe) (R03660, EC 6.1.1.20). Catalysed by phenylalanyl-tRNA synthetase alpha chain: pheS (KKZ03_13240); phenylalanyl-tRNA synthetase beta chain: pheT (KKZ03_13245).
  L-Proline => L-Prolyl-tRNA(Pro). ATP + L-Proline + tRNA(Pro) <=> AMP + Diphosphate + L-Prolyl-tRNA(Pro) (R03661, EC 6.1.1.15). Catalysed by prolyl-tRNA synthetase: KKZ03_02745.
  L-Serine => L-Seryl-tRNA(Ser). ATP + L-Serine + tRNA(Ser) <=> AMP + Diphosphate + L-Seryl-tRNA(Ser) (R03662, EC 6.1.1.11). Catalysed by seryl-tRNA synthetase: serS (KKZ03_15555).
  L-Threonine => L-Threonyl-tRNA(Thr). ATP + L-Threonine + tRNA(Thr) <=> AMP + Diphosphate + L-Threonyl-tRNA(Thr) (R03663, EC 6.1.1.3). Catalysed by threonyl-tRNA synthetase: thrS (KKZ03_13220).
  L-Tryptophan => L-Tryptophanyl-tRNA(Trp). ATP + L-Tryptophan + tRNA(Trp) <=> AMP + Diphosphate + L-Tryptophanyl-tRNA(Trp) (R03664, EC 6.1.1.2). Catalysed by tryptophanyl-tRNA synthetase: KKZ03_07075.
  L-Valine => L-Valyl-tRNA(Val). ATP + L-Valine + tRNA(Val) <=> AMP + Diphosphate + L-Valyl-tRNA(Val) (R03665, EC 6.1.1.9). Catalysed by valyl-tRNA synthetase: KKZ03_17845.
  L-Aspartate => L-Aspartyl-tRNA(Asp). tRNA(Asp) + L-Aspartate + ATP <=> L-Aspartyl-tRNA(Asp) + Diphosphate + AMP (R05577, EC 6.1.1.12). Catalysed by aspartyl-tRNA synthetase: aspS (KKZ03_21360).
  L-Glutamate => L-Glutamyl-tRNA(Glu). tRNA(Glu) + L-Glutamate + ATP <=> L-Glutamyl-tRNA(Glu) + Diphosphate + AMP (R05578, EC 6.1.1.17). Catalysed by glutamyl-tRNA synthetase: gltX (KKZ03_18115).
  L-Serine => L-Seryl-tRNA(Sec). ATP + L-Serine + tRNA(Sec) <=> AMP + Diphosphate + L-Seryl-tRNA(Sec) (R08218, EC 6.1.1.11). Catalysed by seryl-tRNA synthetase: serS.

## Other genes on the map
  KKZ03_03590: tRNA-Ala [K14218]
  KKZ03_05665: tRNA-Ala [K14218]
  KKZ03_08010: tRNA-Ala [K14218]
  KKZ03_10855: tRNA-Ala [K14218]
  KKZ03_17945: tRNA-Ala [K14218]
  KKZ03_18110: tRNA-Ala [K14218]
  KKZ03_11355: tRNA-Arg [K14219]
  KKZ03_11360: tRNA-Asn [K14220]
  KKZ03_11315: tRNA-Asp [K14221]
  KKZ03_18100: tRNA-Glu [K14224]
  KKZ03_18105: tRNA-Glu [K14224]
  KKZ03_06185: tRNA-Gly [K14225]
  KKZ03_03190: tRNA-Gly [K14225]
  KKZ03_00530: tRNA-His [K14226]
  KKZ03_03595: tRNA-Ile [K14227]
  KKZ03_05660: tRNA-Ile [K14227]
  KKZ03_08005: tRNA-Ile [K14227]
  KKZ03_10850: tRNA-Ile [K14227]
  KKZ03_17950: tRNA-Ile [K14227]
  KKZ03_01085: tRNA-Leu [K14228]
  KKZ03_08775: tRNA-Lys [K14229]
  KKZ03_18730: tRNA-Met [K14230]
  KKZ03_01915: tRNA-Phe [K14231]
  KKZ03_01920: tRNA-Phe [K14231]
  KKZ03_13260: tRNA-Pro [K14232]
  KKZ03_00540: tRNA-Pro [K14232]
  KKZ03_20300: tRNA-Ser [K14233]
  KKZ03_11350: tRNA-Ser [K14233]
  KKZ03_03185: tRNA-Thr [K14234]
  KKZ03_08565: tRNA-Thr [K14234]
  KKZ03_03175: tRNA-Trp [K14235]
  KKZ03_03195: tRNA-Tyr [K14236]
  KKZ03_13215: tRNA-Val [K14237]
  KKZ03_11310: tRNA-Val [K14237]
